D-mannose degradation

Organism: Arabidopsis lyrata
Source: AlyrataCyc enzyme list, placed on PMN pathways by enzyme name (computationally predicted pathway/genome database)

Identifier: MANNCAT-PWY
Pathway class: D-Mannose-Degradation
Linked pathways: β-D-fructofuranose 6-phosphate -> glycolysis II (from fructose 6-phosphate)
Evidence in the reference record: experimental

Summary (from the reference record of this pathway):
Note: The existence of this pathway has been computationally predicted in more than one plant species. The set of predicted target species can be identified by clicking on the computer icon in the upper right corner of the pathway page and reading the CURATOR11 references. Preliminary reviews by PMN curators, based on various criteria, indicate that the pathway might be relevant in the predicted target species. Nevertheless, experimental evidence to support the existence of this pathway in these species was not found through a literature scan. General Information: There is no convincing evidence for the occurence of free mannose in plants other than during the breakdown of reserve mannans of seeds and the storage mannans of certain vegetative organs. Release of free mannose from storage polymers requires the cooperative activity of α-glycosidases, β-mannanases and β-mannosidases (for review, see ). Nevertheless, D-mannose is a common constituent of carbohydrates and glycoproteins in the cell wall. Following a study of two hexokinases (HKs) in spinach (hexokinases I and II), which were shown to have very low apparent Km values for mannose and high mannokinase activity, it was postulated that those enzymes might contribute to an apparent lack of free mannose in green leaves. In general, mannose is transported into the cell and phosphorylated by HK with an efficiency comparable to glucose. However, the metabolism of α-D-mannose 6-phosphate by either hexose phosphate isomerase (as depicted in this pathway; EC 5.3.1.8) or hexose-6-phosphate dehydrogenase is inefficient (for review, see [PMID 7827498]).

Reaction steps:
1. an [HPr protein]-Nπ-phospho-L-histidine [in] + D-mannopyranose [out] => D-mannopyranose 6-phosphate [in] + an [HPr]-L-histidine [in] (EC 2.7.1.191; TRANS-RXN-165; location: inner membrane (sensu Gram-negative Bacteria))
   no enzyme is linked to this step in the database
2. D-mannopyranose 6-phosphate <=> β-D-fructofuranose 6-phosphate (EC 5.3.1.8; MANNPISOM-RXN)
   enzyme: mannose-6-phosphate isomerase, encoded by AL5G23020, AL5G15670, AL3G11940, AL2G25420

Genes (4): AL5G23020, AL5G15670, AL3G11940, AL2G25420
